A KEGG organism pathway
Organism: Xiashengella succiniciproducens (Prokaryotes > Bacteria > Bacteroidota > Xiashengella)
Derived from the reference map by orthology, which does not show that the pathway is active here.

Reaction sequence 1 (genes listed for only part of it)
1. D-Erythrose 4-phosphate <=> 4-Phospho-D-erythronate. Reaction R01825. No gene is listed for this step.
2. 4-Phospho-D-erythronate <=> 2-Oxo-3-hydroxy-4-phosphobutanoate. 4-Phospho-D-erythronate + NAD+ <=> 2-Oxo-3-hydroxy-4-phosphobutanoate + NADH + H+ (R04210, EC 1.1.1.290). Catalysed by erythronate-4-phosphate dehydrogenase: M9189_00900.
3. 2-Oxo-3-hydroxy-4-phosphobutanoate <=> O-Phospho-4-hydroxy-L-threonine. O-Phospho-4-hydroxy-L-threonine + 2-Oxoglutarate <=> 2-Oxo-3-hydroxy-4-phosphobutanoate + L-Glutamate (R05085, EC 2.6.1.52). Catalysed by phosphoserine aminotransferase: serC (M9189_06735).
4. O-Phospho-4-hydroxy-L-threonine => 2-Amino-3-oxo-4-phosphonooxybutyrate. Reaction R05681. No gene is listed for this step.
5. 2-Amino-3-oxo-4-phosphonooxybutyrate => 3-Amino-2-oxopropyl phosphate. Reaction R07406. No gene is listed for this step.
6. 3-Amino-2-oxopropyl phosphate => Pyridoxine phosphate. 3-Amino-2-oxopropyl phosphate + 1-Deoxy-D-xylulose 5-phosphate <=> Pyridoxine phosphate + Orthophosphate + 2 H2O (R05838, EC 2.6.99.2). Catalysed by pyridoxine 5-phosphate synthase: M9189_02430.
7. Pyridoxine phosphate => Pyridoxal phosphate. Pyridoxine phosphate + Oxygen <=> Hydrogen peroxide + Pyridoxal phosphate (R00278, EC 1.4.3.5). Catalysed by pyridoxamine 5'-phosphate oxidase: pdxH (M9189_01250).

Further reactions
O-Phospho-4-hydroxy-L-threonine => 4-Hydroxy-L-threonine. O-Phospho-4-hydroxy-L-threonine + H2O <=> 4-Hydroxy-L-threonine + Orthophosphate (R05086, EC 4.2.3.1). Catalysed by threonine synthase: thrC (M9189_07270).
Pyridoxine <=> Pyridoxal. Pyridoxine + Oxygen <=> Pyridoxal + Hydrogen peroxide (R01711, EC 1.4.3.5). Catalysed by pyridoxamine 5'-phosphate oxidase: pdxH.
Pyridoxamine phosphate => Pyridoxal phosphate. Pyridoxamine phosphate + H2O + Oxygen <=> Pyridoxal phosphate + Ammonia + Hydrogen peroxide (R00277, EC 1.4.3.5). Catalysed by pyridoxamine 5'-phosphate oxidase: pdxH.
Pyridoxamine <=> Pyridoxal. Pyridoxamine + H2O + Oxygen <=> Pyridoxal + Ammonia + Hydrogen peroxide (R01710, EC 1.4.3.5). Catalysed by pyridoxamine 5'-phosphate oxidase: pdxH.

Name of this pathway: Vitamin B6 metabolism - Xiashengella succiniciproducens
KEGG pathway alkq00750
Class: Metabolism > Metabolism of cofactors and vitamins
